Organism: Solanum lycopersicum
Source: MapMan bin assignment (MapMan store resource 539)

Genes assigned to this bin (1):
- LOC101267567 (beta-ureidopropionase)

MapMan bin: Nucleotide metabolism > pyrimidines > catabolism > beta-ureidopropionase (PYD3)
Identifier: 6.2.4.5
Parent bin: Nucleotide metabolism > pyrimidines > catabolism
